Pathway: Glycerolipid metabolism - Eubacterium maltosivorans
KEGG pathway emt00561
Organism: Eubacterium maltosivorans (Prokaryotes > Bacteria > Clostridia > Eubacterium)
Projected from a reference pathway through KEGG orthologs, so not all of it need apply to this organism.
Class: Metabolism > Lipid metabolism

Reactions:
- 1-Acyl-sn-glycerol 3-phosphate => Phosphatidate. Phosphatidate + CoA <=> 1-Acyl-sn-glycerol 3-phosphate + Acyl-CoA (R02241, EC 2.3.1.51). Catalysed by 1-acyl-sn-glycerol-3-phosphate acyltransferase: CPZ25_009610, CPZ25_004830, CPZ25_010795.
- Glycerol => sn-Glycerol 3-phosphate. ATP + Glycerol <=> ADP + sn-Glycerol 3-phosphate (R00847, EC 2.7.1.30). Catalysed by glycerol kinase: glpK (CPZ25_017065), CPZ25_017225, glpK (CPZ25_007845), glpK (CPZ25_020290), CPZ25_003995, CPZ25_001260.
- Acyl phosphate + sn-Glycerol 3-phosphate => 1-Acyl-sn-glycerol 3-phosphate. Acyl phosphate + sn-Glycerol 3-phosphate <=> 1-Acyl-sn-glycerol 3-phosphate + Orthophosphate (R12241, EC 2.3.1.275). Catalysed by acyl phosphate:glycerol-3-phosphate acyltransferase: plsY (CPZ25_002845).
- 1,2-Diacyl-sn-glycerol => 3-D-Glucosyl-1,2-diacylglycerol. UDP-glucose + 1,2-Diacyl-sn-glycerol <=> UDP + 3-D-Glucosyl-1,2-diacylglycerol (R02689, EC 2.4.1.315). Catalysed by processive 1,2-diacylglycerol beta-glucosyltransferase: CPZ25_002875, CPZ25_018220.
- 3-D-Glucosyl-1,2-diacylglycerol => Diglucosyldiacylglycerol. 3-D-Glucosyl-1,2-diacylglycerol + UDP-glucose <=> Diglucosyldiacylglycerol + UDP (R04377, EC 2.4.1.315). Catalysed by processive 1,2-diacylglycerol beta-glucosyltransferase: CPZ25_002875, CPZ25_018220.
- 1,2-Diacyl-sn-glycerol => 1,2-Diacyl-3-alpha-D-glucosyl-sn-glycerol. UDP-glucose + 1,2-Diacyl-sn-glycerol <=> UDP + 1,2-Diacyl-3-alpha-D-glucosyl-sn-glycerol (R10850, EC 2.4.1.337). Catalysed by 1,2-diacylglycerol 3-alpha-glucosyltransferase: CPZ25_009615.
- Glycerol <=> Glycerone. Glycerol + NAD+ <=> Glycerone + NADH + H+ (R01034, EC 1.1.1.6). Catalysed by glycerol dehydrogenase: gldA (CPZ25_001225), gldA (CPZ25_019355).
- Glycerone => Glycerone phosphate. Phosphoenolpyruvate + Glycerone <=> Pyruvate + Glycerone phosphate (R01012, EC 2.7.1.121). Catalysed by phosphoenolpyruvate---glycerone phosphotransferase subunit DhaK: CPZ25_007840, CPZ25_008805, CPZ25_014550; phosphoenolpyruvate---glycerone phosphotransferase subunit DhaL: dhaL (CPZ25_007835), CPZ25_008795, dhaL (CPZ25_014555); phosphoenolpyruvate---glycerone phosphotransferase subunit DhaM: CPZ25_007830, CPZ25_014545.
- D-Glycerate => 2-Phospho-D-glycerate. D-Glycerate + ATP <=> 2-Phospho-D-glycerate + ADP (R08572, EC 2.7.1.165). Catalysed by glycerate 2-kinase: CPZ25_005335; glycerate 2-kinase: CPZ25_003945.
- Acyl-[acyl-carrier protein] => Acyl phosphate. Acyl-[acyl-carrier protein] + Orthophosphate <=> Acyl phosphate + Acyl-carrier protein (R12240, EC 2.3.1.274). Catalysed by phosphate acyltransferase: CPZ25_020185.
